Pathway: Pantothenate and CoA biosynthesis - Juglans regia (English walnut)
KEGG pathway jre00770
Organism: Juglans regia (English walnut) (Eukaryotes > Plants > Eudicots > Walnut family)
Projected from a reference pathway through KEGG orthologs, so not all of it need apply to this organism.
Class: Metabolism > Metabolism of cofactors and vitamins

## Coenzyme A biosynthesis, pantothenate => CoA (module M00120, complete in this genome)
(1) Pantothenate => D-4'-Phosphopantothenate. ATP + Pantothenate <=> ADP + D-4'-Phosphopantothenate (R03018, EC 2.7.1.33). Catalysed by type II pantothenate kinase: 108986785, 109013681.
(2) D-4'-Phosphopantothenate => (R)-4'-Phosphopantothenoyl-L-cysteine. ATP + D-4'-Phosphopantothenate + L-Cysteine <=> AMP + Diphosphate + (R)-4'-Phosphopantothenoyl-L-cysteine (R04230, EC 6.3.2.51). Catalysed by phosphopantothenate---cysteine ligase (ATP): 109012450, 109021340.
(3) (R)-4'-Phosphopantothenoyl-L-cysteine => Pantetheine 4'-phosphate. (R)-4'-Phosphopantothenoyl-L-cysteine <=> Pantetheine 4'-phosphate + CO2 (R03269, EC 4.1.1.36). Catalysed by phosphopantothenoylcysteine decarboxylase: 108984096, 108994021.
(4) Pantetheine 4'-phosphate <=> Dephospho-CoA. ATP + Pantetheine 4'-phosphate <=> Diphosphate + Dephospho-CoA (R03035, EC 2.7.7.3). Catalysed by pantetheine-phosphate adenylyltransferase: 108991272.
(5) Dephospho-CoA => CoA. ATP + Dephospho-CoA <=> ADP + CoA (R00130, EC 2.7.1.24). Catalysed by dephospho-CoA kinase: 108981207.

## Pyrimidine degradation, uracil => beta-alanine, thymine => 3-aminoisobutanoate (module M00046, complete in this genome)
(1) Uracil <=> 5,6-Dihydrouracil. 5,6-Dihydrouracil + NADP+ <=> Uracil + NADPH + H+ (R00978, EC 1.3.1.2). Catalysed by dihydropyrimidine dehydrogenase (NADP+): 108983065, 108993229.
(2) 5,6-Dihydrouracil => 3-Ureidopropionate. 5,6-Dihydrouracil + H2O <=> 3-Ureidopropionate (R02269, EC 3.5.2.2). Catalysed by dihydropyrimidinase: 109000588, 109007334.
(3) 3-Ureidopropionate => beta-Alanine. 3-Ureidopropionate + H2O <=> beta-Alanine + CO2 + Ammonia (R00905, EC 3.5.1.6). Catalysed by beta-ureidopropionase: 108995725.
(4) New starting compound: Thymine => (R)-5,6-Dihydrothymine. (R)-5,6-Dihydrothymine + NADP+ <=> Thymine + NADPH + H+ (R01415, EC 1.3.1.2). Catalysed by dihydropyrimidine dehydrogenase (NADP+): 108983065, 108993229.
(5) (R)-5,6-Dihydrothymine => (R)-3-Ureidoisobutyrate. (R)-5,6-Dihydrothymine + H2O <=> (R)-3-Ureidoisobutyrate (R03055, EC 3.5.2.2). Catalysed by dihydropyrimidinase: 109000588, 109007334.
(6) (R)-3-Ureidoisobutyrate => (R)-3-Amino-2-methylpropanoate. (R)-3-Ureidoisobutyrate + H2O <=> (R)-3-Amino-2-methylpropanoate + CO2 + Ammonia (R04666, EC 3.5.1.6). Catalysed by beta-ureidopropionase: 108995725.

## Pantothenate biosynthesis, 2-oxoisovalerate/spermine => pantothenate (module M00913, partly present)
(1) 3-Methyl-2-oxobutanoic acid => 2-Dehydropantoate. 5,10-Methylenetetrahydrofolate + 3-Methyl-2-oxobutanoic acid + H2O <=> Tetrahydrofolate + 2-Dehydropantoate (R01226, EC 2.1.2.11). Catalysed by 3-methyl-2-oxobutanoate hydroxymethyltransferase: 108998105.
(2) 2-Dehydropantoate <=> (R)-Pantoate. Reaction R02472. No gene is listed for this step.
(3) New starting compound: Spermine => 3-Aminopropanal. Spermine + Oxygen + H2O <=> Spermidine + 3-Aminopropanal + Hydrogen peroxide (R09076, EC 1.5.3.17). Catalysed by polyamine oxidase: 108986807, 108988145, 108993577, 109010094.
(4) 3-Aminopropanal => beta-Alanine. 3-Aminopropanal + NAD+ + H2O <=> beta-Alanine + NADH + H+ (R00904, EC 1.2.1.3). Catalysed by aldehyde dehydrogenase (NAD+): 108983383, 108983652, 108985392, 108985444, 108994687, 108996365, 108998675, 108999220, 109018422, 118344148.
(5) (R)-Pantoate + beta-Alanine => Pantothenate. ATP + (R)-Pantoate + beta-Alanine <=> AMP + Diphosphate + Pantothenate (R02473, EC 6.3.2.1). Catalysed by pantoate--beta-alanine ligase: 108991706.

## Further reactions
* L-Valine <=> 3-Methyl-2-oxobutanoic acid. L-Valine + 2-Oxoglutarate <=> 3-Methyl-2-oxobutanoic acid + L-Glutamate (R01214, EC 2.6.1.42). Catalysed by branched-chain amino acid aminotransferase: 109007327, 109010637, 109021870.
* Pantetheine 4'-phosphate <=> Dephospho-CoA. Dephospho-CoA + H2O <=> Pantetheine 4'-phosphate + AMP (R03036, EC 3.6.1.9). Catalysed by ectonucleotide pyrophosphatase/phosphodiesterase family member 1/3: 109009725.
* CoA + Apo-[acyl-carrier protein] => Acyl-carrier protein + Adenosine 3',5'-bisphosphate. CoA + Apo-[acyl-carrier protein] <=> Adenosine 3',5'-bisphosphate + Acyl-carrier protein (R01625, EC 2.7.8.-). Catalysed by 4'-phosphopantetheinyl transferase: 109009864, 109019194.
* Pyruvate => (S)-2-Acetolactate. (S)-2-Acetolactate + CO2 <=> 2 Pyruvate (R00226, EC 2.2.1.6). Catalysed by acetolactate synthase I/II/III large subunit: 108996161; acetolactate synthase I/III small subunit: 108991598, 108991601, 109013645, 109018841.
* (S)-2-Acetolactate => (R)-2,3-Dihydroxy-3-methylbutanoate. (R)-2,3-Dihydroxy-3-methylbutanoate + NADP+ <=> (S)-2-Acetolactate + NADPH + H+ (R04439, EC 1.1.1.86). Catalysed by ketol-acid reductoisomerase: 108982864, 109004440, 109005769.
* (R)-2,3-Dihydroxy-3-methylbutanoate => 3-Methyl-2-oxobutanoic acid. (R)-2,3-Dihydroxy-3-methylbutanoate <=> 3-Methyl-2-oxobutanoic acid + H2O (R04441, EC 4.2.1.9). Catalysed by dihydroxy-acid dehydratase: 108995890.
* Pantetheine => Pantetheine 4'-phosphate. ATP + Pantetheine <=> ADP + Pantetheine 4'-phosphate (R02971, EC 2.7.1.33). Catalysed by type II pantothenate kinase: 108986785, 109013681.
* N-((R)-Pantothenoyl)-L-cysteine => (R)-4'-Phosphopantothenoyl-L-cysteine. ATP + N-((R)-Pantothenoyl)-L-cysteine <=> ADP + (R)-4'-Phosphopantothenoyl-L-cysteine (R04391, EC 2.7.1.33). Catalysed by type II pantothenate kinase: 108986785, 109013681.

## Modules complete in this genome
* Valine/isoleucine biosynthesis, pyruvate => valine / 2-oxobutanoate => isoleucine (M00019)
* Pyrimidine degradation, uracil => beta-alanine, thymine => 3-aminoisobutanoate (M00046)
* Coenzyme A biosynthesis, pantothenate => CoA (M00120)
